Pyridoxal phosphate biosynthesis in Methylovorus glucosotrophus SIP3-4

Genome GCF_000023745.1 (Betaproteobacteria); 3 of 8 orthologous groups present.

- dxs, Deoxyxylulose-5-phosphate synthase (COG1154; EC 2.2.1.7): MSIP34_RS03030 (WP_015829470.1, 613 aa)
  D-glyceraldehyde 3-phosphate + pyruvate + H(+) = 1-deoxy-D-xylulose 5-phosphate + CO2
- pdxA, 4-hydroxy-L-threonine phosphate dehydrogenase PdxA (COG1995; EC 1.1.1.262): MSIP34_RS02935 (WP_015829456.1, 332 aa)
  4-(phosphooxy)-L-threonine + NAD(+) = 3-amino-2-oxopropyl phosphate + CO2 + NADH
- pdxJ, Pyridoxine 5'-phosphate synthase PdxJ (COG0854; EC 2.6.99.2): MSIP34_RS08990 (WP_015830415.1, 243 aa)
  3-amino-2-oxopropyl phosphate + 1-deoxy-D-xylulose 5-phosphate = pyridoxine 5'-phosphate + phosphate + 2 H2O + H(+)
Not found in this genome: PdxB (COG1052), pdxK (COG2240), pdxH (COG0259), SNZ1 (COG0214), SNZ2 (COG0311)
